1-deoxy-D-xylulose 5-phosphate biosynthesis in Limnovirga soli

Class: Metabolic intermediate biosynthesis. Proteins placed by automatic annotation (unreviewed entries).

Sub-pathway: 1-deoxy-D-xylulose 5-phosphate from D-glyceraldehyde 3-phosphate and pyruvate
Step 1 of 1: 1-deoxy-D-xylulose-5-phosphate synthase (EC 2.2.1.7). Genes: dxs (GD597_11810, A0A8J8JRR1)
  D-glyceraldehyde 3-phosphate + pyruvate + H(+) = 1-deoxy-D-xylulose 5-phosphate + CO2 [RHEA:12605]
